EMBL GEMs Bordetella holmesii ATCC 51541: Central Metabolism
Organism: Bordetella holmesii ATCC 51541
3 reactions and 4 genes.
The model file names no subsystems; reactions are grouped by the subsystem or pathway that their identifiers have in BiGG, VMH, KEGG or MetaCyc, so a group may be only a fragment of its pathway.

reaction | equation | compartment | EC | gene rule | PMID
G3PD: Glycerol-3-phosphate dehydrogenase (FAD) | FAD + Glycerol 3-phosphate → Dihydroxyacetone phosphate + FADH2 | cytosol | 1.1.99.5 | LK440_RS06105 [WP_005014215_1] | -
INS2D: Inositol 2-dehydrogenase | Myo-Inositol + NAD+ → H+ + NADH + 2-Inosose | cytosol | 1.1.1.18 | LK440_RS16925 [WP_005017099_1] | -
OCOAT1: 3-oxoacid CoA-transferase (Succinyl-CoA: acetoacetate) | Acetoacetate + Succinyl-CoA → Acetoacetyl-CoA + Succinate | cytosol | 2.8.3.5 | LK440_RS12290 [WP_005012271_1] or LK440_RS12285 [WP_005018897_1] or (LK440_RS12290 [WP_005012271_1] and LK440_RS12285 [WP_005018897_1]) | -

Genes: LK440_RS06105, LK440_RS16925, LK440_RS12290, LK440_RS12285